RNA processing > organelle machinery > RNA modification > C-to-U RNA editing > RNA editing factor (ORRM)
Elaeis guineensis, MapMan bin assignment (PLAZA 5.0)

Identifier: 16.11.3.3.2
Parent bin: RNA processing > organelle machinery > RNA modification > C-to-U RNA editing

Genes assigned to this bin (8):
p5.00_sc00009_p0165, p5.00_sc00011_p0027, p5.00_sc00113_p0060, p5.00_sc00151_p0042, p5.00_sc00228_p0011, p5.00_sc00591_p0004, p5.00_sc01297_p0003, p5.00_sc01577_p0002
